EMBL GEMs Acholeplasma equifetale ATCC 29724: Glycerophospholipid metabolism
Organism: Acholeplasma equifetale ATCC 29724
79 reactions and 10 genes.
The model file names no subsystems; reactions are grouped by the subsystem or pathway that their identifiers have in BiGG, VMH, KEGG or MetaCyc, so a group may be only a fragment of its pathway.

1. 2-acyl-glycerophospho-ethanolamine acyltransferase (n-C16:0), EC 2.3.1.40
   2-Acyl-sn-glycero-3-phosphoethanolamine (n-C16:0) + ATP + Hexadecanoate (n-C16:0) => AMP + Phosphatidylethanolamine (dihexadecanoyl, n-C16:0) + Diphosphate  (cytosol)

2. Acyl-(acyl carrier protein):phosphate acyltransferase (C12:0)
   Dodecanoyl-ACP (n-C12:0ACP) + H+ + Phosphate => Acyl carrier protein + Dodecanoly-phosphate (n-C12:0)  (cytosol)
   Genes: WP_084301029.1

3. Acyl-phosphate:glycerol-3-phosphate acyltransferase (C12:0)
   Dodecanoly-phosphate (n-C12:0) + Glycerol 3-phosphate => 1-dodecanoyl-sn-glycerol 3-phosphate + H+ + Phosphate  (cytosol)
   Genes: WP_026399472.1

4. 1-tetradecanoyl-sn-glycerol 3-phosphate O-acyltransferase (n-C12:0), EC 2.3.1.51
   1-dodecanoyl-sn-glycerol 3-phosphate + Dodecanoyl-ACP (n-C12:0ACP) => Acyl carrier protein + 1,2-didodecanoyl-sn-glycerol 3-phosphate  (cytosol)
   Genes: WP_026399519.1

5. Acyl-(acyl carrier protein):phosphate acyltransferase (C14:0)
   H+ + Myristoyl-ACP (n-C14:0ACP) + Phosphate => Acyl carrier protein + Tetradecanoyl-phosphate (n-C14:0)  (cytosol)
   Genes: WP_084301029.1

6. Acyl-phosphate:glycerol-3-phosphate acyltransferase (C14:0)
   Glycerol 3-phosphate + Tetradecanoyl-phosphate (n-C14:0) => 1-tetradecanoyl-sn-glycerol 3-phosphate + H+ + Phosphate  (cytosol)
   Genes: WP_026399472.1

7. 1-tetradecanoyl-sn-glycerol 3-phosphate O-acyltransferase (n-C14:0), EC 2.3.1.51
   1-tetradecanoyl-sn-glycerol 3-phosphate + Myristoyl-ACP (n-C14:0ACP) => Acyl carrier protein + 1,2-ditetradecanoyl-sn-glycerol 3-phosphate  (cytosol)
   Genes: WP_026399519.1

8. CDP-diacylglycerol synthetase (n-C14:0), EC 2.7.7.41
   CTP + H+ + 1,2-ditetradecanoyl-sn-glycerol 3-phosphate => CDP-1,2-ditetradecanoylglycerol + Diphosphate  (cytosol)
   Genes: WP_026399904.1 or WP_084301089.1

9. Phosphatidylglycerol synthase (n-C14:0)
   CDP-1,2-ditetradecanoylglycerol + Glycerol 3-phosphate => CMP + H+ + Phosphatidylglycerophosphate (ditetradecanoyl, n-C14:0)  (cytosol)
   Genes: WP_026400156.1

10. Phosphatidylglycerol phosphate phosphatase (n-C14:0)
   H2O + Phosphatidylglycerophosphate (ditetradecanoyl, n-C14:0) => Phosphatidylglycerol (ditetradecanoyl, n-C14:0) + Phosphate  (cytosol)

11. Phosphatidylserine syntase (n-C14:0)
   CDP-1,2-ditetradecanoylglycerol + L-Serine => CMP + H+ + Phosphatidylserine (ditetradecanoyl, n-C14:0)  (cytosol)

12. Phosphatidylserine decarboxylase (n-C14:0)
   H+ + Phosphatidylserine (ditetradecanoyl, n-C14:0) => CO2 + Phosphatidylethanolamine (ditetradecanoyl, n-C14:0)  (cytosol)

13. Acyl-(acyl carrier protein):phosphate acyltransferase (C14:1)
   H+ + Phosphate + Cis-tetradec-7-enoyl-[acyl-carrier protein] (n-C14:1) => Acyl carrier protein + Tetradecanoyl-phosphate (n-C14:1)  (cytosol)
   Genes: WP_084301029.1

14. Acylphosphatase (C14:1)
   H2O + Tetradecanoyl-phosphate (n-C14:1) => 2 H+ + Phosphate + Tetradecenoate (n-C14:1)  (cytosol)

15. 2-acyl-glycerophospho-ethanolamine acyltransferase (n-C14:1)
   2-Acyl-sn-glycero-3-phosphoethanolamine (n-C14:1) + ATP + Tetradecenoate (n-C14:1) => AMP + Phosphatidylethanolamine (ditetradec-7-enoyl, n-C14:1) + Diphosphate  (cytosol)

16. Acyl-(acyl carrier protein):phosphate acyltransferase (C16:0)
   H+ + Palmitoyl-ACP (n-C16:0ACP) + Phosphate => Acyl carrier protein + Hexadecanoyl-phosphate (n-C16:0)  (cytosol)
   Genes: WP_084301029.1

17. Acyl-phosphate:glycerol-3-phosphate acyltransferase (C16:0)
   Glycerol 3-phosphate + Hexadecanoyl-phosphate (n-C16:0) => 1-hexadecanoyl-sn-glycerol 3-phosphate + H+ + Phosphate  (cytosol)
   Genes: WP_026399472.1

18. 1-hexadecanoyl-sn-glycerol 3-phosphate O-acyltransferase (n-C16:0), EC 2.3.1.51
   1-hexadecanoyl-sn-glycerol 3-phosphate + Palmitoyl-ACP (n-C16:0ACP) => Acyl carrier protein + 1,2-dihexadecanoyl-sn-glycerol 3-phosphate  (cytosol)
   Genes: WP_026399519.1

19. CDP-diacylglycerol synthetase (n-C16:0), EC 2.7.7.41
   CTP + H+ + 1,2-dihexadecanoyl-sn-glycerol 3-phosphate => CDP-1,2-dihexadecanoylglycerol + Diphosphate  (cytosol)
   Genes: WP_026399904.1 or WP_084301089.1

20. CDP-Diacylglycerol pyrophostatase (n-C16:0), EC 3.6.1.26
   CDP-1,2-dihexadecanoylglycerol + H2O => CMP + 2 H+ + 1,2-dihexadecanoyl-sn-glycerol 3-phosphate  (cytosol)

21. Phosphatidylglycerol synthase (n-C16:0), EC 2.7.8.5
   CDP-1,2-dihexadecanoylglycerol + Glycerol 3-phosphate => CMP + H+ + Phosphatidylglycerophosphate (dihexadecanoyl, n-C16:0)  (cytosol)
   Genes: WP_026400156.1

22. Phosphatidylglycerol phosphate phosphatase (n-C16:0), EC 3.1.3.27
   H2O + Phosphatidylglycerophosphate (dihexadecanoyl, n-C16:0) => Phosphatidylglycerol (dihexadecanoyl, n-C16:0) + Phosphate  (cytosol)

23. Acyl-(acyl carrier protein):phosphate acyltransferase (C16:1)
   H+ + Cis-hexadec-9-enoyl-[acyl-carrier protein] (n-C16:1) + Phosphate => Acyl carrier protein + Hexadecanoyl-phosphate (n-C16:1)  (cytosol)
   Genes: WP_084301029.1

24. Acyl-phosphate:glycerol-3-phosphate acyltransferase (C16:1)
   Glycerol 3-phosphate + Hexadecanoyl-phosphate (n-C16:1) => 1-hexadec-9-enoyl-sn-glycerol 3-phosphate + H+ + Phosphate  (cytosol)
   Genes: WP_026399472.1

25. 1-hexadec-7-enoyl-sn-glycerol 3-phosphate O-acyltransferase (n-C16:1), EC 2.3.1.51
   1-hexadec-9-enoyl-sn-glycerol 3-phosphate + Cis-hexadec-9-enoyl-[acyl-carrier protein] (n-C16:1) => Acyl carrier protein + 1,2-dihexadec-9-enoyl-sn-glycerol 3-phosphate  (cytosol)
   Genes: WP_026399519.1

26. CDP-diacylglycerol synthetase (n-C16:1), EC 2.7.7.41
   CTP + H+ + 1,2-dihexadec-9-enoyl-sn-glycerol 3-phosphate => CDP-1,2-dihexadec-9-enoylglycerol + Diphosphate  (cytosol)
   Genes: WP_026399904.1 or WP_084301089.1

27. Phosphatidylglycerol synthase (n-C16:1), EC 2.7.8.5
   CDP-1,2-dihexadec-9-enoylglycerol + Glycerol 3-phosphate => CMP + H+ + Phosphatidylglycerophosphate (dihexadec-9-enoyl, n-C16:1)  (cytosol)
   Genes: WP_026400156.1

28. Acyl-(acyl carrier protein):phosphate acyltransferase (C18:0)
   H+ + Octadecanoyl-ACP (n-C18:0ACP) + Phosphate => Acyl carrier protein + Octadecanoyl-phosphate (n-C18:0)  (cytosol)
   Genes: WP_084301029.1

29. Acyl-phosphate:glycerol-3-phosphate acyltransferase (C18:0)
   Glycerol 3-phosphate + Octadecanoyl-phosphate (n-C18:0) => 1-octadecanoyl-sn-glycerol 3-phosphate + H+ + Phosphate  (cytosol)
   Genes: WP_026399472.1

30. 1-octadecanoyl-sn-glycerol 3-phosphate O-acyltransferase (n-C18:0), EC 2.3.1.51
   1-octadecanoyl-sn-glycerol 3-phosphate + Octadecanoyl-ACP (n-C18:0ACP) => Acyl carrier protein + 1,2-dioctadecanoyl-sn-glycerol 3-phosphate  (cytosol)
   Genes: WP_026399519.1

31. CDP-diacylglycerol synthetase (n-C18:0), EC 2.7.7.41
   CTP + H+ + 1,2-dioctadecanoyl-sn-glycerol 3-phosphate => CDP-1,2-dioctadecanoylglycerol + Diphosphate  (cytosol)
   Genes: WP_026399904.1 or WP_084301089.1

32. Phosphatidylglycerol synthase (n-C18:0), EC 2.7.8.5
   CDP-1,2-dioctadecanoylglycerol + Glycerol 3-phosphate => CMP + H+ + Phosphatidylglycerophosphate (dioctadecanoyl, n-C18:0)  (cytosol)
   Genes: WP_026400156.1

33. Phosphatidylserine syntase (n-C18:0), EC 2.7.8.8
   CDP-1,2-dioctadecanoylglycerol + L-Serine => CMP + H+ + Phosphatidylserine (dioctadecanoyl, n-C18:0)  (cytosol)

34. Phosphatidylserine decarboxylase (n-C18:0), EC 4.1.1.65
   H+ + Phosphatidylserine (dioctadecanoyl, n-C18:0) => CO2 + Phosphatidylethanolamine (dioctadecanoyl, n-C18:0)  (cytosol)

35. Acyl-(acyl carrier protein):phosphate acyltransferase (C18:1)
   H+ + Cis-octadec-11-enoyl-[acyl-carrier protein] (n-C18:1) + Phosphate => Acyl carrier protein + Octadecanoyl-phosphate (n-C18:1)  (cytosol)
   Genes: WP_084301029.1

36. Acyl-phosphate:glycerol-3-phosphate acyltransferase (C18:1)
   Glycerol 3-phosphate + Octadecanoyl-phosphate (n-C18:1) => 1-octadec-11-enoyl-sn-glycerol 3-phosphate + H+ + Phosphate  (cytosol)
   Genes: WP_026399472.1

37. 1-octadec-7-enoyl-sn-glycerol 3-phosphate O-acyltransferase (n-C18:1), EC 2.3.1.51
   1-octadec-11-enoyl-sn-glycerol 3-phosphate + Cis-octadec-11-enoyl-[acyl-carrier protein] (n-C18:1) => Acyl carrier protein + 1,2-dioctadec-11-enoyl-sn-glycerol 3-phosphate  (cytosol)
   Genes: WP_026399519.1

38. CDP-diacylglycerol synthetase (n-C18:1), EC 2.7.7.41
   CTP + H+ + 1,2-dioctadec-11-enoyl-sn-glycerol 3-phosphate => CDP-1,2-dioctadec-11-enoylglycerol + Diphosphate  (cytosol)
   Genes: WP_026399904.1 or WP_084301089.1

39. CDP-Diacylglycerol pyrophostatase (n-C18:1), EC 3.6.1.26
   CDP-1,2-dioctadec-11-enoylglycerol + H2O => CMP + 2 H+ + 1,2-dioctadec-11-enoyl-sn-glycerol 3-phosphate  (cytosol)

40. Phosphatidylserine syntase (n-C18:1), EC 2.7.8.8
   CDP-1,2-dioctadec-11-enoylglycerol + L-Serine => CMP + H+ + Phosphatidylserine (dioctadec-11-enoyl, n-C18:1)  (cytosol)

41. Phosphatidylserine decarboxylase (n-C18:1), EC 4.1.1.65
   H+ + Phosphatidylserine (dioctadec-11-enoyl, n-C18:1) => CO2 + Phosphatidylethanolamine (dioctadec-11-enoyl, n-C18:1)  (cytosol)

42. Aldose reductase (acetol)
   Acetol + H+ + NADH => (R)-Propane-1,2-diol + NAD+  (cytosol)

43. Lysophospholipase L2 (2-acylglycerophosphotidate, n-C12:0), EC 3.1.1.5
   2-dodecanoyl-sn-glycerol 3-phosphate + H2O => Dodecanoate (n-C12:0) + Glycerol 3-phosphate + 2 H+  (cytosol)

44. 2-acyl-glycerophospho-ethanolamine acyltransferase (n-C12:0)
   2-Acyl-sn-glycero-3-phosphoethanolamine (n-C12:0) + ATP + Dodecanoate (n-C12:0) => AMP + Phosphatidylethanolamine (didodecanoyl, n-C12:0) + Diphosphate  (cytosol)

45. Glycerol-3-phosphate acyltransferase (C12:0), EC 2.3.1.15
   Dodecanoyl-ACP (n-C12:0ACP) + Glycerol 3-phosphate => 1-dodecanoyl-sn-glycerol 3-phosphate + Acyl carrier protein  (cytosol)
   Genes: WP_084301029.1

46. Glycerol-3-phosphate acyltransferase (C14:0), EC 2.3.1.15
   Glycerol 3-phosphate + Myristoyl-ACP (n-C14:0ACP) => 1-tetradecanoyl-sn-glycerol 3-phosphate + Acyl carrier protein  (cytosol)
   Genes: WP_084301029.1

47. Glycerol-3-phosphate acyltransferase (C16:0), EC 2.3.1.15
   Glycerol 3-phosphate + Palmitoyl-ACP (n-C16:0ACP) => 1-hexadecanoyl-sn-glycerol 3-phosphate + Acyl carrier protein  (cytosol)
   Genes: WP_026399472.1 or WP_084301029.1

48. Glycerol-3-phosphate acyltransferase (C16:1), EC 2.3.1.15
   Glycerol 3-phosphate + Cis-hexadec-9-enoyl-[acyl-carrier protein] (n-C16:1) => 1-hexadec-9-enoyl-sn-glycerol 3-phosphate + Acyl carrier protein  (cytosol)
   Genes: WP_026399472.1 or WP_084301029.1

49. Glycerol-3-phosphate acyltransferase (C18:0), EC 2.3.1.15
   Glycerol 3-phosphate + Octadecanoyl-ACP (n-C18:0ACP) => 1-octadecanoyl-sn-glycerol 3-phosphate + Acyl carrier protein  (cytosol)
   Genes: WP_026399472.1 or WP_084301029.1

50. Glycerol-3-phosphate acyltransferase (C18:1), EC 2.3.1.15
   Glycerol 3-phosphate + Cis-octadec-11-enoyl-[acyl-carrier protein] (n-C18:1) => 1-octadec-11-enoyl-sn-glycerol 3-phosphate + Acyl carrier protein  (cytosol)
   Genes: WP_026399472.1 or WP_084301029.1

51. Glycerol-3-phosphate dehydrogenase (NAD), EC 1.1.1.94
   Glycerol 3-phosphate + NAD+ <=> Dihydroxyacetone phosphate + H+ + NADH  (cytosol)
   Genes: WP_026400173.1

52. Lysophospholipase L2 (2-acylglycerophosphotidate, n-C16:1)
   2-hexadec-9-enoyl-sn-glycerol 3-phosphate + H2O => Glycerol 3-phosphate + 2 H+ + Hexadecenoate (n-C16:1)  (cytosol)

53. 2-acyl-glycerophospho-glycerol acyltransferase (n-C16:1)
   2-Acyl-sn-glycero-3-phosphoglycerol (n-C16:1) + ATP + Hexadecenoate (n-C16:1) => AMP + Phosphatidylglycerol (dihexadec-9-enoyl, n-C16:1) + Diphosphate  (cytosol)

54. Lysophospholipase L2 (2-acylglycerophosphoethanolamine, n-C14:0)
   2-Acyl-sn-glycero-3-phosphoethanolamine (n-C14:0) + H2O => Sn-Glycero-3-phosphoethanolamine + H+ + Tetradecanoate (n-C14:0)  (cytosol)

55. Glycerophosphodiester phosphodiesterase (Glycerophosphoethanolamine), EC 3.1.4.46
   Sn-Glycero-3-phosphoethanolamine + H2O => Ethanolamine + Glycerol 3-phosphate + H+  (cytosol)
   Genes: WP_026400103.1 or WP_084301058.1

56. Lysophospholipase L2 (2-acylglycerophosphoethanolamine, n-C18:0), EC 3.1.1.5
   2-Acyl-sn-glycero-3-phosphoethanolamine (n-C18:0) + H2O => Sn-Glycero-3-phosphoethanolamine + H+ + Octadecanoate (n-C18:0)  (cytosol)
   Genes: WP_026399471.1

57. Lysophospholipase L2 (2-acylglycerophosphoethanolamine, n-C18:1)
   2-Acyl-sn-glycero-3-phosphoethanolamine (n-C18:1) + H2O => Sn-Glycero-3-phosphoethanolamine + H+ + Octadecenoate (n-C18:1)  (cytosol)

58. Lysophospholipase L2 (2-acylglycerophosphoglycerol, n-C16:1)
   2-Acyl-sn-glycero-3-phosphoglycerol (n-C16:1) + H2O => Glycerophosphoglycerol + H+ + Hexadecenoate (n-C16:1)  (cytosol)

59. Glycerophosphodiester phosphodiesterase (Glycerophosphoglycerol), EC 3.1.4.46
   Glycerophosphoglycerol + H2O => Glycerol + Glycerol 3-phosphate + H+  (cytosol)
   Genes: WP_026400103.1 or WP_084301058.1

60. Phosphatidylglycerol phosphate phosphatase (periplasm, n-C16:1), EC 3.1.3.27
   H2O + Phosphatidylglycerophosphate (dihexadec-9-enoyl, n-C16:1) => Phosphatidylglycerol (dihexadec-9-enoyl, n-C16:1) + Phosphate  (periplasm)

61. Phospholipase A1 (phosphatidylglycerol, n-C16:1) (periplasm)
   H2O + Phosphatidylglycerol (dihexadec-9-enoyl, n-C16:1) => 2-Acyl-sn-glycero-3-phosphoglycerol (n-C16:1) + H+ + Hexadecenoate (n-C16:1)  (periplasm)

62. Phosphatidylglycerol phosphate phosphatase (periplasm, n-C18:0), EC 3.1.3.27
   H2O + Phosphatidylglycerophosphate (dioctadecanoyl, n-C18:0) => Phosphatidylglycerol (dioctadecanoyl, n-C18:0) + Phosphate  (periplasm)

63. Phospholipase A2 (phosphatidylglycerol, n-C18:0) (periplasm)
   H2O + Phosphatidylglycerol (dioctadecanoyl, n-C18:0) => 1-Acyl-sn-glycero-3-phosphoglycerol (n-C18:0) + H+ + Octadecanoate (n-C18:0)  (periplasm)

64. Lysophospholipase L1 (2-acylglycerophosphoglycerol, n-C18:0) (periplasm)
   1-Acyl-sn-glycero-3-phosphoglycerol (n-C18:0) + H2O => Glycerophosphoglycerol + H+ + Octadecanoate (n-C18:0)  (periplasm)

65. Phospholipase A1 (phosphatidate, n-C12:0) (periplasm), EC 3.1.1.32
   H2O + 1,2-didodecanoyl-sn-glycerol 3-phosphate => 2-dodecanoyl-sn-glycerol 3-phosphate + Dodecanoate (n-C12:0)  (periplasm)

66. Phospholipase A1 (phosphatidate, n-C16:1) (periplasm)
   H2O + 1,2-dihexadec-9-enoyl-sn-glycerol 3-phosphate => 2-hexadec-9-enoyl-sn-glycerol 3-phosphate + Hexadecenoate (n-C16:1)  (periplasm)

67. Phospholipase A1 (phosphatidylethanolamine, n-C12:0) (periplasm)
   H2O + Phosphatidylethanolamine (didodecanoyl, n-C12:0) => 2-Acyl-sn-glycero-3-phosphoethanolamine (n-C12:0) + Dodecanoate (n-C12:0) + H+  (periplasm)

68. Phospholipase A1 (phosphatidylethanolamine, n-C14:0) (periplasm)
   H2O + Phosphatidylethanolamine (ditetradecanoyl, n-C14:0) => 2-Acyl-sn-glycero-3-phosphoethanolamine (n-C14:0) + H+ + Tetradecanoate (n-C14:0)  (periplasm)

69. Phospholipase A1 (phosphatidylethanolamine, n-C14:1) (periplasm)
   H2O + Phosphatidylethanolamine (ditetradec-7-enoyl, n-C14:1) => 2-Acyl-sn-glycero-3-phosphoethanolamine (n-C14:1) + H+ + Tetradecenoate (n-C14:1)  (periplasm)

70. Phospholipase A1 (phosphatidylethanolamine, n-C16:0) (periplasm), EC 3.1.1.32
   H2O + Phosphatidylethanolamine (dihexadecanoyl, n-C16:0) => 2-Acyl-sn-glycero-3-phosphoethanolamine (n-C16:0) + H+ + Hexadecanoate (n-C16:0)  (periplasm)

71. Phospholipase A1 (phosphatidylethanolamine, n-C18:0) (periplasm), EC 3.1.1.32
   H2O + Phosphatidylethanolamine (dioctadecanoyl, n-C18:0) => 2-Acyl-sn-glycero-3-phosphoethanolamine (n-C18:0) + H+ + Octadecanoate (n-C18:0)  (periplasm)

72. Phospholipase A1 (phosphatidylethanolamine, n-C18:1) (periplasm)
   H2O + Phosphatidylethanolamine (dioctadec-11-enoyl, n-C18:1) => 2-Acyl-sn-glycero-3-phosphoethanolamine (n-C18:1) + H+ + Octadecenoate (n-C18:1)  (periplasm)

73. Phospholipase A2 (phosphatidate, n-C18:1) (periplasm)
   H2O + 1,2-dioctadec-11-enoyl-sn-glycerol 3-phosphate => 1-octadec-11-enoyl-sn-glycerol 3-phosphate + H+ + Octadecenoate (n-C18:1)  (periplasm)

74. Lysophospholipase L1 (2-acylglycerophosphotidate, n-C18:1) (periplasm)
   1-octadec-11-enoyl-sn-glycerol 3-phosphate + H2O => Glycerol 3-phosphate + H+ + Octadecenoate (n-C18:1)  (periplasm)

75. Phospholipase A2 (phosphatidylglycerol, n-C14:0) (periplasm)
   H2O + Phosphatidylglycerol (ditetradecanoyl, n-C14:0) => 1-Acyl-sn-glycero-3-phosphoglycerol (n-C14:0) + H+ + Tetradecanoate (n-C14:0)  (periplasm)

76. Lysophospholipase L1 (2-acylglycerophosphoglycerol, n-C14:0) (periplasm)
   1-Acyl-sn-glycero-3-phosphoglycerol (n-C14:0) + H2O => Glycerophosphoglycerol + H+ + Tetradecanoate (n-C14:0)  (periplasm)

77. Phospholipase A2 (phosphatidylglycerol, n-C16:0) (periplasm)
   H2O + Phosphatidylglycerol (dihexadecanoyl, n-C16:0) => 1-Acyl-sn-glycero-3-phosphoglycerol (n-C16:0) + H+ + Hexadecanoate (n-C16:0)  (periplasm)

78. Lysophospholipase L1 (2-acylglycerophosphoglycerol, n-C16:0) (periplasm)
   1-Acyl-sn-glycero-3-phosphoglycerol (n-C16:0) + H2O => Glycerophosphoglycerol + H+ + Hexadecanoate (n-C16:0)  (periplasm)

79. Sulfite reductase
   5 H+ + 3 NADH + Sulfite => 3 H2O + Hydrogen sulfide + 3 NAD+  (cytosol)

Genes: WP_084301029.1, WP_026399519.1, WP_026399472.1, WP_026399904.1, WP_084301089.1, WP_026400173.1, WP_026400103.1, WP_084301058.1, WP_026399471.1, WP_026400156.1